Organism: Anaerorhabdus furcosa. Proteins placed by automatic annotation (unreviewed entries).

Sub-pathway: L-proline from L-glutamate 5-semialdehyde
Step 1 of 1: pyrroline-5-carboxylate reductase (EC 1.5.1.2). Genes: proC (SAMN02745191_1356, A0A1T4MQT2)
  L-proline + NAD(+) = (S)-1-pyrroline-5-carboxylate + NADH + 2 H(+) [RHEA:14105]
  L-proline + NADP(+) = (S)-1-pyrroline-5-carboxylate + NADPH + 2 H(+) [RHEA:14109]

Pathway: L-proline biosynthesis (amino-acid biosynthesis) in Anaerorhabdus furcosa.
